Pathway: Tyrosine metabolism - Acidianus hospitalis
KEGG pathway aho00350
Organism: Acidianus hospitalis (Prokaryotes > Archaea > Thermoproteota > Acidianus)
Derived from the reference map by orthology, which does not show that the pathway is active here.
Class: Metabolism > Amino acid metabolism

Reactions
L-Tyrosine <=> 3-(4-Hydroxyphenyl)pyruvate. L-Tyrosine + 2-Oxoglutarate <=> 3-(4-Hydroxyphenyl)pyruvate + L-Glutamate (R00734, EC 2.6.1.1, 2.6.1.9). Catalysed by aspartate aminotransferase: Ahos_1347; histidinol-phosphate aminotransferase: Ahos_0981, Ahos_1151.
